Organism: Ananas comosus
Source: MapMan bin assignment (PLAZA 5.0)

Genes assigned to this bin (4):
Aco001672, Aco004165, LOC109706943, LOC109711205

MapMan bin: Vesicle trafficking > ER export trafficking > protein cargo receptor activities > P24 GPI-anchor protein cargo receptor complex > component p24-delta
Identifier: 22.1.2.1.2
Parent bin: Vesicle trafficking > ER export trafficking > protein cargo receptor activities > P24 GPI-anchor protein cargo receptor complex
